EMBL GEMs Nocardia amikacinitolerans NBRC 108937: genome-scale metabolic model of Nocardia amikacinitolerans NBRC 108937
Built automatically with CarveMe from the RefSeq genome (Machado et al. 2018, PMID 30192979).

The model has 1559 reactions, 1126 metabolites and 977 genes. Metabolites by compartment: cytosol 866, periplasm 134, extracellular space 126.
The model file names no subsystems; reactions are grouped by the subsystem or pathway that their identifiers have in BiGG, VMH, KEGG or MetaCyc, so a group may be only a fragment of its pathway.

Subsystems (reactions, genes):
- Exchange and demand reactions: 125, 0
- Cofactor and Prosthetic Group Biosynthesis: 116, 122
- Transport, Inner Membrane: 114, 50
- Cell Envelope Biosynthesis: 104, 56
- Glycerophospholipid metabolism: 88, 22
- Alternate Carbon Metabolism: 87, 94
- Nucleotide Salvage Pathway: 86, 64
- Transport: 61, 54
- Membrane Lipid Metabolism: 50, 38
- Transport, Outer Membrane Porin: 41, 1
- Arginine and proline metabolism: 37, 35
- Inorganic Ion Transport and Metabolism: 32, 24
- Transport, extracellular: 29, 23
- Glycolysis / Gluconeogenesis: 23, 38
- Aromatic Compounds Degradation, Toluene Pathway: 22, 9
- Purine and Pyrimidine Biosynthesis: 21, 27
- Reactions with no subsystem: 21, 16
- Fatty Acid Metabolism: 20, 12
- Tyrosine, Tryptophan, and Phenylalanine Metabolism: 19, 21
- Valine, leucine, and isoleucine metabolism: 17, 19
- Oxidative Phosphorylation: 17, 37
- Folate Metabolism: 17, 14
- Methionine Metabolism: 16, 17
- Aromatic Compounds Degradation, B Ketoadipate pathway: 15, 9
- Citric Acid Cycle: 15, 25
- Histidine metabolism: 15, 17
- PHAs Metabolism: 14, 2
- Threonine and Lysine Metabolism: 13, 19
- Pyruvate metabolism: 12, 15
- Carbohydrates and related molecules: 12, 6
- Membrane Metabolism: 12, 3
- Aromatic Compound degradation: 12, 7
- Transport, Outer Membrane: 10, 1
- Cysteine Metabolism: 10, 17
- Nitrogen metabolism: 10, 10
- Pentose phosphate pathway: 10, 10
- Glycine and Serine Metabolism: 9, 9
- Phosphate and sulfur: 8, 2
- Anaplerotic Reactions: 8, 8
- 4 hydroxyphenylacetate catabolism: 7, 5
- Tyrosine metabolism: 6, 7
- Vitamins and Cofactor Biosynthesis: 6, 5
- Alanine and Aspartate Metabolism: 6, 13
- Redox Metabolism: 6, 11
- Methylglyoxal Metabolism: 6, 9
- Lysine metabolism: 6, 5
- Sterol Biosynthesis: 6, 3
- Fatty acid activation: 6, 10
- Lipids: 5, 6
- Murein Recycling: 5, 3
- TCA cycle: 5, 10
- Central Metabolism: 5, 6
- Glutamate metabolism: 5, 10
- Murein Biosynthesis: 5, 4
- Polyprenyl Metabolism: 4, 1
- Pyrimidine metabolism: 4, 3
- Valine, leucine and isoleucine degradation: 4, 4
- Putative Transporters: 4, 1
- Energy Metabolism: 4, 3
- Aromatic Acid Breakdown: 3, 2
- Fatty Acid Degradation: 3, 11
- Propanoate metabolism: 3, 9
- Butanoate metabolism: 3, 3
- Nucleotide Metabolism: 3, 3
- Amino Acid Metabolism: 3, 5
- Sulfur metabolism: 3, 3
- Other Amino Acid Metabolism: 3, 2
- Glycine, serine and threonine metabolism: 3, 3
- Membrane bioenergetics: 3, 2
- Fructose and mannose metabolism: 3, 4
- Glyoxylate Metabolism: 3, 2
- 1 2 Propanediol Catabolism: 2, 1
- Purine synthesis: 2, 1
- Glycerolipid metabolism: 2, 4
- Purine metabolism: 2, 2
- Alternate Carbon and Nitrogen source, Amines and Polyamines Metabolism: 2, 2
- Starch and sucrose metabolism: 2, 2
- Riboflavin metabolism: 2, 3
- Photosynthesis: 2, 1
- Galactose metabolism: 2, 0
- Glyoxylate and dicarboxylate metabolism: 2, 4
- Channel-type facilitator: 2, 7
- Sugar Metabolism: 2, 2
- Biomass and maintenance functions: 2, 4
- Gluconeogenesis: 2, 4
- Respiration: 2, 2
- Cofactor Metabolism: 2, 2
- Benzoate degradation: 1, 1
- Urea cycle and metabolism of amino groups: 1, 1
- Aminosugars metabolism: 1, 1
- Carbohydrate Metabolism: 1, 0
- Vitamins & Cofactor Biosynthesis: 1, 1
- Transport of unknown mechanism: 1, 0
- Thiamine metabolism: 1, 1
- IMP Biosynthesis: 1, 3
- Ubiquinone Biosynthesis: 1, 1
- Transport, ABC system: 1, 3
- Methanogenesis: 1, 3
- Folate biosynthesis: 1, 0
- UTP/CTP de novo Synthesis: 1, 1
- Methane metabolism: 1, 2
- Wood Ljungadhl Pathway: 1, 1
- Respiratory chain: 1, 2
- One carbon pool by folate: 1, 1
- Glutathione metabolism: 1, 1
- Terpenoid backbone biosynthesis: 1, 1
- Glycine, serine, alanine, and threonine metabolism: 1, 1
- Citrate cycle (TCA cycle): 1, 1
- Inositol phosphate metabolism: 1, 1
- Inositol Metabolism: 1, 2
- Nicotinate and nicotinamide metabolism: 1, 1
- Other: 1, 0
- NAD Metabolism: 1, 0
- Nitrite metabolism: 1, 1
- CoA Biosynthesis: 1, 1
- Calvin cycle/Pentose phosphate pathway: 1, 0
- Vitamin B6 metabolism: 1, 1
- Pyridoxine Metabolism: 1, 1
- Carbon fixation: 1, 2
- Nucleotides: 1, 2
- Secondary transporters: 1, 0
- Oxidoreduction of electron transfer metabolites: 1, 1
- Cofactor and Prosthetic Group Metabolism: 1, 4
- Tryptophan metabolism: 1, 3
- UREA CYCLE: 1, 3

Biomass reaction Biomass reaction: 0.000215957 10-Formyltetrahydrofolate + 0.497466 L-Alanine + 0.000215957 S-Adenosyl-L-methionine + 0.286451 L-Arginine + 0.233442 L-Asparagine + 0.233442 L-Aspartate + 52.4155 ATP + 0.00504062 Calcium + 0.00504062 Chloride + 0.000557809 Coenzyme A + 9.68419e-05 Co2+ + 0.129292 CTP + 0.000686609 Cu2+ + 0.0886878 L-Cysteine + 0.0253397 DATP + 0.0261638 DCTP + 0.0261638 DGTP + 0.0253397 DTTP + 0.000215957 Flavin adenine dinucleotide oxidized + 0.00650293 Fe2+ + 0.00756142 Fe3+ + 0.254849 L-Glutamine + 0.254849 L-Glutamate + 0.59329 Glycine + 0.208303 GTP + 47.0666 H2O + 0.0917461 L-Histidine + 0.281354 L-Isoleucine + 0.189029 Potassium + 0.436303 L-Leucine + 0.332324 L-Lysine + 0.148832 L-Methionine + 0.00840103 Magnesium + 0.000215957 5,10-Methylenetetrahydrofolate + 0.000669178 Mn2+ + 9.68419e-05 Menaquinol 8 + 0.00177318 Nicotinamide adenine dinucleotide + 0.000432883 Nicotinamide adenine dinucleotide phosphate + 0.179414 L-Phenylalanine + 0.214074 L-Proline + 0.000215957 Pyridoxal 5'-phosphate + 0.000215957 Riboflavin + 0.208977 L-Serine + 0.004201 Sulfate + 0.000215957 5,6,7,8-Tetrahydrofolate + 0.000215957 Thiamine diphosphate + 0.245675 L-Threonine + 0.0550478 L-Tryptophan + 0.133541 L-Tyrosine + 0.0968419 Undecaprenyl-diphospho-N-acetylmuramoyl-(N-acetylglucosamine)-L-ala-D-glu-meso-2,6-diaminopimeloyl-D-ala-D-ala + 0.139553 UTP + 0.409798 L-Valine + 0.000330231 Zinc => 52.2462 ADP + 52.2462 H+ + 52.242 Phosphate + 0.749462 Diphosphate